A KEGG organism pathway
Organism: Anaerocolumna sedimenticola (Prokaryotes > Bacteria > Clostridia > Anaerocolumna)
Derived from the reference map by orthology, which does not show that the pathway is active here.

Reactions
- Parapyruvate => Pyruvate. Parapyruvate <=> 2 Pyruvate (R00008, EC 4.1.3.17). Catalysed by 4-hydroxy-4-methyl-2-oxoglutarate aldolase: Ana3638_01670.
- Acetoacetyl-CoA => Acetyl-CoA. 2 Acetyl-CoA <=> CoA + Acetoacetyl-CoA (R00238, EC 2.3.1.9). Catalysed by acetyl-CoA C-acetyltransferase: Ana3638_01650, Ana3638_07875.
- Glutaconyl-1-CoA => Crotonoyl-CoA. Glutaconyl-1-CoA <=> Crotonoyl-CoA + CO2 (R03028, EC 1.3.8.6, 7.2.4.5). Catalysed by carboxybiotin decarboxylase: Ana3638_02755, Ana3638_06875, Ana3638_13390; glutaconyl-CoA/methylmalonyl-CoA decarboxylase subunit delta: Ana3638_16620.
- 4-Carboxy-4-hydroxy-2-oxoadipate <=> Oxaloacetate + Pyruvate (R00350, EC 4.1.3.17). Catalysed by 4-hydroxy-4-methyl-2-oxoglutarate aldolase: Ana3638_01670.

Name of this pathway: Benzoate degradation - Anaerocolumna sedimenticola
KEGG pathway anr00362
Class: Metabolism > Xenobiotics biodegradation and metabolism
